# Biosynthesis of ansamycins - Streptomyces flavofungini
KEGG pathway sfp01051
Organism: Streptomyces flavofungini (Prokaryotes > Bacteria > Actinomycetota > Streptomyces)
Genes are placed on KEGG's reference pathway by orthology. The organism may not use every step.
Class: Metabolism > Metabolism of terpenoids and polyketides

Reactions
Aminofructose 6-phosphate => Iminoerythrose 4-phosphate. Aminofructose 6-phosphate + D-Ribose 5-phosphate <=> Iminoerythrose 4-phosphate + Sedoheptulose 7-phosphate (R06590, EC 2.2.1.1). Catalysed by transketolase: QUY26_05525, tkt (QUY26_30675).
27-O-Demethyl-25-O-desacetylrifamycin SV => 27-O-Demethylrifamycin SV. Acetyl-CoA + 27-O-Demethyl-25-O-desacetylrifamycin SV <=> CoA + 27-O-Demethylrifamycin SV (R06997). Catalysed by acetyltransferase: QUY26_04065.

Compounds on the reference map, across all species
UDP-glucose; Rifamycin B; Rifamycin; Ansamitocin P-3; AminoDAHP; 3-Amino-5-hydroxybenzoate; 5-Amino-5-deoxy-3-dehydroshikimate; AminoDHQ; Proansamycin X; Proansamitocin; UDP-3-ketoglucose; UDP-kanosamine; Kanosamine; Kanosamine 6-phosphate; Aminofructose 6-phosphate; Iminoerythrose 4-phosphate; Protorifamycin I; Rifamycin W; Rifamycin S; 34a-Deoxy-rifamycin W; Rifamycin W-hemiacetal; Rifamycin Z; Demethyl-desacetyl-rifamycin S; 27-O-Demethyl-25-O-desacetylrifamycin SV; 27-O-Demethylrifamycin SV; 19-Chloroproansamitocin; 20-O-Methyl-19-chloroproansamitocin; N-Demethyl-desepoxymaytansinol; N-Demethyl-desepoxyansamitocin P-3; N-Demethylansamitocin P-3; Ansamitocinoside P-3; 4''-O-Carbamoyl ansamitocinoside P-3

Drugs
Rifamycin (USAN/INN)

Related pathways
Amino sugar and nucleotide sugar metabolism
